One subsystem of EMBL GEMs Cyclobacterium marinum DSM 745, a genome-scale metabolic model of Cyclobacterium marinum DSM 745: 14 reactions and 11 genes.
The model file names no subsystems; reactions are grouped by the subsystem or pathway that their identifiers have in BiGG, VMH, KEGG or MetaCyc, so a group may be only a fragment of its pathway.

- Acetyl-CoA + H2O + 2,3,4,5-Tetrahydrodipicolinate -> CoA + N Acetyl L 2 amino 6 oxopimelate in the cytosol. Tetrahydrodipicolinate acetyltransferase (EC 2.3.1.-, 2.3.1.89), encoded by WP_014020359.1.
- L-Glutamate + N Acetyl L 2 amino 6 oxopimelate -> 2-Oxoglutarate + N6 Acetyl LL 2 6 diaminopimelate in the cytosol. Acetyl L L diaminopimelate aminotransferase, encoded by WP_014022709.1.
- H2O + N6 Acetyl LL 2 6 diaminopimelate <-> LL-2,6-Diaminoheptanedioate + Acetate in the cytosol. N6 acetyl LL 2 6 diaminoheptanedioate amidohydrolase, encoded by WP_014019161.1.
- 2-Oxoglutarate + L Ornithine -> L-Glutamate + L-Glutamate 5-semialdehyde in the cytosol. Ornithine transaminase (EC 2.6.1.13), encoded by WP_014022856.1.
- N2-Acetyl-L-ornithine + L-Glutamate <-> N-Acetyl-L-glutamate + L Ornithine in the cytosol. Ornithine transacetylase (EC 2.3.1.35), encoded by WP_014021908.1.
- (R)-2,3-Dihydroxy-3-methylpentanoate -> H2O + R 2 Oxo 3 methylpentanoate in the cytosol. Dihydroxy acid dehydratase  2 3 dihydroxy 3 methylpentanoate, encoded by WP_014019638.1.
- H2O + L-Isoleucine + NAD+ <-> H+ + NADH + Ammonium + R 2 Oxo 3 methylpentanoate in the cytosol. Isoleucine dehydrogenase (EC 1.4.1.20, 1.4.1.9), encoded by WP_014020121.1.
- Reduced glutathione + H2O <-> Cys-Gly + L-Glutamate in the extracellular space. Gamma glutamyltransferase (EC 3.4.19, 3.4.19.13), encoded by WP_014020990.1.
- L-Glutamine + 5-[(5-phospho-1-deoxyribulos-1-ylamino)methylideneamino]-1-(5-phosphoribosyl)imidazole-4-carboxamide -> 5-Amino-1-(5-Phospho-D-ribosyl)imidazole-4-carboxamide + D-erythro-1-(Imidazol-4-yl)glycerol 3-phosphate + L-Glutamate + 2 H+ in the cytosol. Imidazole glycerol 3 phosphate synthase (EC 2.4.2.-, 4.1.3.-, 4.3.2.), encoded by WP_014020798.1.
- CoA + NAD+ + S Methylmalonate semialdehyde -> CO2 + NADH + Propanoyl-CoA in the cytosol. Methylmalonate semialdehyde dehydrogenase  acylating, no gene assigned.
- O-Succinyl-L-homoserine + Methanethiol -> H+ + L-Methionine + Succinate in the cytosol. O succinylhomoserine lyase  methanethiol (EC 4.2.99.9), no gene assigned.
- Hydrogen peroxide + L-Methionine -> H2O + L Methionine S oxide in the cytosol. L methionine S oxide reductase  H2O2, encoded by WP_041934767.1.
- Reduced thioredoxin + L Methionine S oxide -> H2O + L-Methionine + Oxidized thioredoxin in the cytosol. L methionine S oxide reductase  trdrd (EC 1.8.4.13, 1.8.4.14), encoded by WP_041934767.1.
- L-Cysteine + H2O -> H+ + Hydrogen sulfide + Ammonium + Pyruvate in the cytosol. Tryptophanase  L cysteine (EC 4.4.1.1, 4.4.1.28, 4.4.1.8), encoded by WP_014019033.1.

Genes: WP_014019161.1, WP_014020359.1, WP_014022709.1, WP_014019638.1, WP_014020990.1, WP_014020798.1, WP_014020121.1, WP_041934767.1, WP_014022856.1, WP_014021908.1, WP_014019033.1

Subsystem: Amino acids and related molecules